MapMan bin: Chromatin organisation > post-translational histone modification > histone deacetylation > HD1 histone deacetylase family
Species: Vanilla planifolia
Database: MapMan bin assignment (PLAZA 5.0)
Identifier: 12.3.2.1
Parent bin: Chromatin organisation > post-translational histone modification > histone deacetylation
Child terms with annotated genes: Chromatin organisation > post-translational histone modification > histone deacetylation > HD1 histone deacetylase family > class-I histone deacetylase activities (17); Chromatin organisation > post-translational histone modification > histone deacetylation > HD1 histone deacetylase family > class-II histone deacetylase (3); Chromatin organisation > post-translational histone modification > histone deacetylation > HD1 histone deacetylase family > class-III histone deacetylase (1)

Chromatin organisation > post-translational histone modification > histone deacetylation > HD1 histone deacetylase family > class-I histone deacetylase activities (17):
- HPP92_000061
- HPP92_003711
- HPP92_003712
- HPP92_003790
- HPP92_004858
- HPP92_005534
- HPP92_006081
- HPP92_006082
- HPP92_006422
- HPP92_006757
- HPP92_007640
- HPP92_013428
- HPP92_020480
- HPP92_021793
- HPP92_022634
- HPP92_025880
- HPP92_025968

Chromatin organisation > post-translational histone modification > histone deacetylation > HD1 histone deacetylase family > class-II histone deacetylase (3):
- HPP92_006052
- HPP92_000061
- HPP92_005669

Chromatin organisation > post-translational histone modification > histone deacetylation > HD1 histone deacetylase family > class-III histone deacetylase (1):
HPP92_026784
